One subsystem of EMBL GEMs Lentzea kentuckyensis NRRL B 24416, a genome-scale metabolic model of Lentzea kentuckyensis NRRL B 24416: 6 reactions and 3 genes.
The model file names no subsystems; reactions are grouped by the subsystem or pathway that their identifiers have in BiGG, VMH, KEGG or MetaCyc, so a group may be only a fragment of its pathway.

1. Alpha-glucuronidase, de-branching xylan
   H2O + Xylan (4 backbone units, 1 glcur side chain) ⇌ D-Glucuronate + Xylotetraose  (cytosol)

2. Exo-xylosidase
   3 H2O + Xylotetraose ⇌ 4 D-Xylose  (cytosol)
   Genes: WP_086664782.1 or WP_086666073.1

3. Exo-xylosidase
   2 H2O + Xylotriose ⇌ 3 D-Xylose  (cytosol)
   Genes: WP_086664782.1 or WP_086666073.1

4. Exo-xylosidase
   H2O + Xylobiose ⇌ 2 D-Xylose  (cytosol)
   Genes: WP_086664782.1 or WP_086666073.1

5. Xylanase (endo-acting) (extracellular)
   H2O + Xylan (12 backbone units, 3 glcur side chain) → Xylan (4 backbone units, 1 glcur side chain) + Xylan (8 backbone units, 2 glcur side chain)  (extracellular space)
   Genes: WP_086664701.1

6. Xylanase (endo-acting) (extracellular)
   H2O + Xylan (8 backbone units, 2 glcur side chain) → 2 Xylan (4 backbone units, 1 glcur side chain)  (extracellular space)
   Genes: WP_086664701.1

Genes: WP_086664701.1, WP_086664782.1, WP_086666073.1

Subsystem: Xylan Metabolism